# Fatty acid biosynthesis - Candidatus Marifrigoribacter sp. Uisw_064
KEGG pathway maui00061
Organism: Candidatus Marifrigoribacter sp. Uisw_064 (Prokaryotes > Bacteria > Bacteroidota > Marifrigoribacter)
Derived from the reference map by orthology, which does not show that the pathway is active here.
Only part of this genome's gene assignments is listed here.
Class: Metabolism > Lipid metabolism

[Reactions]
- Acetyl-[acyl-carrier protein] + Malonyl-[acyl-carrier protein] => Acetoacetyl-[acp]. Acetyl-[acyl-carrier protein] + Malonyl-[acyl-carrier protein] <=> Acetoacetyl-[acp] + CO2 + Acyl-carrier protein (R04355, EC 2.3.1.179). Catalysed by 3-oxoacyl-[acyl-carrier-protein] synthase II: fabF (ABXT64_05965).
- Butyryl-[acp] + Malonyl-[acyl-carrier protein] => 3-Oxohexanoyl-[acp]. Butyryl-[acp] + Malonyl-[acyl-carrier protein] <=> 3-Oxohexanoyl-[acp] + CO2 + Acyl-carrier protein (R04952, EC 2.3.1.179). Catalysed by 3-oxoacyl-[acyl-carrier-protein] synthase II: fabF.
- Hexanoyl-[acp] + Malonyl-[acyl-carrier protein] => 3-Oxooctanoyl-[acp]. Hexanoyl-[acp] + Malonyl-[acyl-carrier protein] <=> 3-Oxooctanoyl-[acp] + CO2 + Acyl-carrier protein (R04957, EC 2.3.1.179). Catalysed by 3-oxoacyl-[acyl-carrier-protein] synthase II: fabF.
- Octanoyl-[acp] + Malonyl-[acyl-carrier protein] => 3-Oxodecanoyl-[acp]. Octanoyl-[acp] + Malonyl-[acyl-carrier protein] <=> 3-Oxodecanoyl-[acp] + CO2 + Acyl-carrier protein (R04960, EC 2.3.1.179). Catalysed by 3-oxoacyl-[acyl-carrier-protein] synthase II: fabF.
- Decanoyl-[acp] + Malonyl-[acyl-carrier protein] => 3-Oxododecanoyl-[acp]. Decanoyl-[acp] + Malonyl-[acyl-carrier protein] <=> 3-Oxododecanoyl-[acp] + CO2 + Acyl-carrier protein (R04963, EC 2.3.1.179). Catalysed by 3-oxoacyl-[acyl-carrier-protein] synthase II: fabF.
- Dodecanoyl-[acyl-carrier protein] + Malonyl-[acyl-carrier protein] => 3-Oxotetradecanoyl-[acp]. Dodecanoyl-[acyl-carrier protein] + Malonyl-[acyl-carrier protein] <=> 3-Oxotetradecanoyl-[acp] + CO2 + Acyl-carrier protein (R04726, EC 2.3.1.179). Catalysed by 3-oxoacyl-[acyl-carrier-protein] synthase II: fabF.
- Tetradecanoyl-[acp] + Malonyl-[acyl-carrier protein] => 3-Oxohexadecanoyl-[acp]. Tetradecanoyl-[acp] + Malonyl-[acyl-carrier protein] <=> 3-Oxohexadecanoyl-[acp] + CO2 + Acyl-carrier protein (R04968, EC 2.3.1.179). Catalysed by 3-oxoacyl-[acyl-carrier-protein] synthase II: fabF.
- Acetyl-CoA <=> Malonyl-CoA. ATP + Acetyl-CoA + HCO3- <=> ADP + Orthophosphate + Malonyl-CoA (R00742, EC 6.4.1.2). Catalysed by acetyl-CoA carboxylase, biotin carboxylase subunit: accC (ABXT64_06640).
- Acyl-[acyl-carrier protein] + Malonyl-[acyl-carrier protein] => 3-Oxoacyl-[acyl-carrier protein]. Acyl-[acyl-carrier protein] + Malonyl-[acyl-carrier protein] <=> 3-Oxoacyl-[acyl-carrier protein] + CO2 + Acyl-carrier protein (R02768, EC 2.3.1.179). Catalysed by 3-oxoacyl-[acyl-carrier-protein] synthase II: fabF.
- Hexadecanoyl-[acp] + Malonyl-[acyl-carrier protein] => 3-Oxostearoyl-[acp]. Hexadecanoyl-[acp] + Malonyl-[acyl-carrier protein] <=> 3-Oxostearoyl-[acp] + Acyl-carrier protein + CO2 (R07762, EC 2.3.1.179). Catalysed by 3-oxoacyl-[acyl-carrier-protein] synthase II: fabF.
